Organism: Rhodococcus wratislaviensis. Proteins placed by automatic annotation (unreviewed entries).

Sub-pathway: D-glyceraldehyde 3-phosphate and acetaldehyde from 2-deoxy-alpha-D-ribose 1-phosphate
Step 2 of 2: deoxyribose-phosphate aldolase (EC 4.1.2.4). Genes: deoC (Rhow_008202, A0A402CJV7)
  2-deoxy-D-ribose 5-phosphate = D-glyceraldehyde 3-phosphate + acetaldehyde [RHEA:12821]

Pathway: 2-deoxy-D-ribose 1-phosphate degradation (carbohydrate degradation) in Rhodococcus wratislaviensis.
